Pathway: ECM-receptor interaction - Trematomus bernacchii (emerald rockcod)
KEGG pathway tben04512
Organism: Trematomus bernacchii (emerald rockcod) (Eukaryotes > Animals > Fishes > other Teleostei)
Projected from a reference pathway through KEGG orthologs, so not all of it need apply to this organism.
Class: Environmental Information Processing > Signaling molecules and interaction

Interactions and regulation (reference wiring, genes placed by orthology)
* col1a1b group (col1a1b, col1a2, col1a1a, col2a1a, col2a1b, col4a2, col4a1, col4a5, col4a6, col6a4a, col6a3, col6a1, col6a2, col9a2, col9a3, col9a1a, col9a1b, 117488567 [COL4A], 117488569 [COL4A], 117499163 [COL4A], 117476209 [COL6A], 117485640 [COL6A], 117482861 [COL9A]) activates the complex of itgb1a/117480205 [ITGB1] + itga1.
* lamb1b group (lamb1b, lama5, lama4, lamb2l, lamb2, lamb4, lamc2, lamc3, 117469916 [LAMC1], 117469673 [LAMB1], 117486949 [LAMA1_2], 117488629 [LAMA3_5], si:ch1073-15f12.3) activates the complex of itgb1a/117480205 [ITGB1] + itga1.
* col1a1b group activates the complex of itga2.2 + itgb1a/117480205 [ITGB1].
* lamb1b group activates the complex of itga2.2 + itgb1a/117480205 [ITGB1].
* fn1b/117485577 [FN1] activates the complex of itga8 + itgb1a/117480205 [ITGB1].
* vtna/vtnb activates the complex of itga8 + itgb1a/117480205 [ITGB1].
* tnc group (tnc, tnn, tnr, 117476793 [TN], 117477806 [TN]) activates the complex of itga8 + itgb1a/117480205 [ITGB1].
* The complex of npnta/117480793 [NPNT] + frem2b group (frem2b, frem1a, frem1b, 117490209 [FREM1_2]) + fras1 activates the complex of itga8 + itgb1a/117480205 [ITGB1].
* vtna/vtnb activates the complex of itgav + itgb3b/itgb3a.
* fn1b/117485577 [FN1] activates the complex of itgav + itgb3b/itgb3a.
* vwf activates the complex of itgav + itgb3b/itgb3a.
* col1a1b group activates cd44b.
* cd44b is linked to Hyaluronic acid via Hyaluronic acid.
* fn1b/117485577 [FN1] activates cd44b.
* lamb1b group activates cd44b.
* col1a1b group activates sdc4/117492394 [SDC4].
* fn1b/117485577 [FN1] activates sdc4/117492394 [SDC4].
* chad activates the complex of itga2.2 + itgb1a/117480205 [ITGB1].
* lamb1b group activates the complex of itga3b/117483773 [ITGA3] + itgb1a/117480205 [ITGB1].
* reln activates the complex of itga3b/117483773 [ITGA3] + itgb1a/117480205 [ITGB1].
* thbs1b group (thbs1b, thbs4a, thbs4b, comp, thbs2a, 117476612 [THBS1], 117473443 [THBS2S], 117499053 [THBS2S]) activates the complex of itga3b/117483773 [ITGA3] + itgb1a/117480205 [ITGB1].
* col1a1b group activates the complex of itga3b/117483773 [ITGA3] + itgb1a/117480205 [ITGB1].
* tnc group activates the complex of itga9 + itgb1a/117480205 [ITGB1].
* col1a1b group activates the complex of itga9 + itgb1a/117480205 [ITGB1].
* lamb1b group activates the complex of itga9 + itgb1a/117480205 [ITGB1].
* tnc group activates the complex of itgav + itgb3b/itgb3a.
* thbs1b group activates the complex of itgav + itgb3b/itgb3a.
* vtna/vtnb activates itgb3b/itgb3a.
* fn1b/117485577 [FN1] activates itgb3b/itgb3a.
* vwf activates itgb3b/itgb3a.
* thbs1b group activates itgb3b/itgb3a.
* thbs1b group activates sdc4/117492394 [SDC4].
* tnc group activates sdc4/117492394 [SDC4].
* fn1b/117485577 [FN1] activates the complex of itga3b/117483773 [ITGA3] + itgb1a/117480205 [ITGB1].
* fn1b/117485577 [FN1] activates the complex of itga4 + itgb1a/117480205 [ITGB1].
* col1a1b group activates the complex of itga10 + itgb1a/117480205 [ITGB1].
* col1a1b group activates the complex of itga11a/117496418 [ITGA11] + itgb1a/117480205 [ITGB1].
* fn1b/117485577 [FN1] activates the complex of itgav + itgb1a/117480205 [ITGB1].
* vtna/vtnb activates the complex of itgav + itgb5.
* fn1b/117485577 [FN1] activates the complex of itgb6 + itgav.
* thbs1b group activates cd36.
* vwf activates the complex of gp9 + gp1bb + 117480837 [GP1BA].
* fn1b/117485577 [FN1] activates the complex of itga5/117475609 [ITGA5] + itgb1a/117480205 [ITGB1].
* lamb1b group activates the complex of itga6a/117488462 [ITGA6] + itgb1a/117480205 [ITGB1].
* vtna/vtnb activates the complex of itgav + itgb1a/117480205 [ITGB1].
* tnc group activates the complex of itgb6 + itgav.
* col1a1b group activates the complex of itgb8 + itgav.
* fn1b/117485577 [FN1] activates the complex of itgb8 + itgav.
* lamb1b group activates the complex of itgb8 + itgav.
* lamb1b group activates dag1/117479492 [DAG1].
* agrn activates dag1/117479492 [DAG1].
* hspg2 activates dag1/117479492 [DAG1].
* lamb1b group activates the complex of itga7 + itgb1a/117480205 [ITGB1].
* fn1b/117485577 [FN1] activates itga4.
* vtna/vtnb activates the complex of itgb8 + itgav.
* lamb1b group activates the complex of itgb4 + itga6a/117488462 [ITGA6].
* hmmr is linked to Hyaluronic acid via Hyaluronic acid.

Genes
* vwf (117491826): von Willebrand factor [K03900]
* 117473443: thrombospondin-2-like [K04659]
* thbs4a (117475965): thrombospondin-4a [K04659]
* thbs4b (117478960): thrombospondin-4-B [K04659]
* comp (117495829): cartilage oligomeric matrix protein [K04659]
* 117499053: thrombospondin-3a-like [K04659]
* thbs2a (117499856): thrombospondin-2 [K04659]
* 117469916: laminin, gamma 1 [K05635]
* 117469673: laminin, beta 1 [K05636]
* lamb1b (117484930): laminin subunit beta-1b [K05636]
* 117486949: laminin, alpha 1/2 [K05637]
* fn1b (117471879): fibronectin 1b isoform X1 [K05717]
* 117485577: LOW QUALITY PROTEIN: fibronectin-like [K05717]
* 117480205: integrin beta-1-like [K05719]
* itgb1a (117483953): integrin beta-1a [K05719]
* col1a1b (117473789): collagen, type I, alpha 1b [K06236]
* col1a2 (117477721): collagen alpha-2(I) chain [K06236]
* col1a1a (117499360): LOW QUALITY PROTEIN: collagen, type I, alpha 1a [K06236]
* col4a2 (117481439): collagen alpha-2(IV) chain isoform X1 [K06237]
* col4a1 (117481440): collagen alpha-1(IV) chain [K06237]
* 117488567: collagen alpha-5(IV) chain-like [K06237]
* 117488569: collagen alpha-4(IV) chain-like [K06237]
* col4a5 (117497934): collagen alpha-5(IV) chain [K06237]
* col4a6 (117497945): collagen alpha-6(IV) chain isoform X1 [K06237]
* 117499163: collagen alpha-5(IV) chain-like [K06237]
* 117476209: collagen alpha-6(VI) chain-like [K06238]
* col6a4a (117476214): LOW QUALITY PROTEIN: collagen alpha-6(VI) chain [K06238]
* 117485640: collagen alpha-2(VI) chain-like isoform X1 [K06238]
* col6a3 (117485843): LOW QUALITY PROTEIN: uncharacterized protein col6a3 [K06238]
* col6a1 (117488448): collagen alpha-1(VI) chain [K06238]
* col6a2 (117488538): collagen alpha-2(VI) chain isoform X1 [K06238]
* lama5 (117483447): laminin subunit alpha-5 isoform X1 [K06240]
* 117488629: laminin, alpha 3/5 [K06240]
* lama4 (117498536): laminin subunit alpha-4 [K06241]
* lamb2l (117494238): laminin subunit beta-2 [K06243]
* lamb2 (117494371): laminin subunit beta-2 isoform X1 [K06243]
* si:ch1073-15f12.3 (117493794): laminin subunit beta-3 [K06244]
* lamb4 (117469667): laminin subunit beta-4 [K06245]
* lamc2 (117496376): laminin subunit gamma-2 [K06246]
* lamc3 (117476829): laminin subunit gamma-3 [K06247]
* chad (117473874): chondroadherin [K06248]
* reln (117495006): reelin isoform X1 [K06249; EC 3.4.21.-]
* vtna (117470321): vitronectin a isoform X1 [K06251]
* vtnb (117490183): vitronectin b [K06251]
* tnc (117472799): tenascin [K06252]
* 117476793: tenascin [K06252]
* 117477806: tenascin [K06252]
* tnn (117488326): tenascin-N [K06252]
* tnr (117488688): tenascin-R [K06252]
* agrn (117494104): agrin [K06254]
* hspg2 (117491164): LOW QUALITY PROTEIN: basement membrane-specific heparan sulfate proteoglycan core protein [K06255]
* cd44b (117491850): CD44 antigen [K06256]
* cd36 (117484925): platelet glycoprotein 4 [K06259]
* 117480837: platelet glycoprotein Ib alpha chain-like [K06261]
* gp1bb (117473076): platelet glycoprotein Ib beta chain [K06262]
* gp9 (117479529): platelet glycoprotein IX [K06263]
* 117479492: dystroglycan 1 [K06265]
* dag1 (117482493): dystroglycan 1 [K06265]
* hmmr (117475264): hyaluronan-mediated motility receptor [K06267]
* itga1 (117479016): integrin alpha-1 [K06480]
* itga2.2 (117472925): integrin alpha-2 [K06481]
* itga3b (117473708): integrin alpha-3b [K06482]
* 117483773: integrin alpha-3-like [K06482]
* itga4 (117481187): integrin alpha-4 [K06483]
* 117475609: integrin alpha-5-like [K06484]
* itga5 (117484380): integrin alpha-5 [K06484]
* itga6a (117481148): integrin alpha-6 isoform X1 [K06485]
* 117488462: integrin alpha-6-like [K06485]
* itgav (117498264): LOW QUALITY PROTEIN: integrin alpha-V [K06487]
* itgb3b (117473304): integrin beta-3b isoform X1 [K06493]
* itgb3a (117492701): integrin beta-3a [K06493]
* itgb4 (117497632): integrin beta-4 [K06525]
* itga7 (117489726): integrin alpha-7 isoform X1 [K06583]
* itga8 (117480161): integrin alpha-8 [K06584]
* itga9 (117499769): integrin alpha-9 [K06585]
* itga10 (117480287): integrin alpha-10 [K06586]
* itga11a (117471592): integrin alpha-11a [K06587]
* 117496418: integrin alpha 11 [K06587]
* itgb5 (117495313): integrin beta-5 [K06588]
* itgb6 (117471622): integrin beta-6 isoform X1 [K06589]
* itgb8 (117478230): integrin beta-8 [K06591]
* 117480793: nephronectin [K06824]
* npnta (117482338): nephronectin [K06824]
* col9a2 (117477627): collagen alpha-2(IX) chain [K08131]
* col9a3 (117479391): collagen alpha-3(IX) chain [K08131]
* col9a1a (117482220): collagen, type IX, alpha 1a [K08131]
* 117482861: collagen type IX alpha [K08131]
* col9a1b (117499513): collagen, type IX, alpha 1b isoform X1 [K08131]
* sdc4 (117487167): syndecan 4 [K16338]
* 117492394: syndecan 4 [K16338]
* 117476612: thrombospondin-1-like isoform X1 [K16857]
* thbs1b (117486952): thrombospondin-1 [K16857]
* col2a1a (117479375): collagen, type II, alpha 1a [K19719]
* col2a1b (117489626): LOW QUALITY PROTEIN: collagen, type II, alpha 1b [K19719]
* fras1 (117472834): extracelluar matrix protein FRAS1 [K23379]
* frem2b (117468846): FRAS1-related extracelluar matrix protein 1/2 [K23380]
* frem1a (117482691): FRAS1-related extracelluar matrix protein 1/2 [K23380]
* 117490209: FRAS1-related extracelluar matrix protein 1/2 [K23380]
* frem1b (117491148): FRAS1-related extracelluar matrix protein 1/2 [K23380]
